Hydrogen sulfide biosynthesis in Marinomonas fungiae

Class: Sulfur metabolism. Proteins placed by automatic annotation (unreviewed entries).

Sub-pathway: sulfite from sulfate
Step 1 of 3: sulfate adenylyltransferase (EC 2.7.7.4). Genes: cysD (Ga0061065_10557, A0A0K6ILH5), cysN (Ga0061065_10556, A0A0K6ILJ4)
  sulfate + ATP + H(+) = adenosine 5'-phosphosulfate + diphosphate [RHEA:18133]
